superpathway of phospholipid biosynthesis II (plants)

Organism: Oryza barthii
Source: ObarthiiCyc enzyme list, placed on PMN pathways by enzyme name (computationally predicted pathway/genome database)

Steps:
[CDP-diacylglycerol biosynthesis I]
1. glycerone phosphate + NAD(P)H + H+ => sn-glycerol 3-phosphate + NAD(P)+ (EC 1.1.1.94; GLYC3PDEHYDROGBIOSYN-RXN)
   no enzyme is linked to this step in the database
2. an acyl-CoA + sn-glycerol 3-phosphate => a 2-lysophosphatidate + coenzyme A (EC 2.3.1.15; RXN-1381)
   enzyme: acyl-CoA:sn-glycerol-3-phosphate 1-O-acyltransferase, encoded by OBART08G01990, OBART03G04940, OBART03G18330, OBART03G33280, OBART05G01930, OBART03G39860, OBART12G15900, OBART05G09950, OBART05G11470, OBART01G09580, OBART01G12590, OBART01G13870, OBART01G23590, OBART07G17140, OBART07G17170, OBART05G18520, OBART10G09810, OBART05G19120, OBART01G37700, OBART10G11840, OBART02G01080, OBART10G19640, OBART02G27000
3. an acyl-CoA + a 2-lysophosphatidate => a phosphatidate + coenzyme A (EC 2.3.1.51; RXN-1623)
   enzyme: acyl-CoA:1-acyl-sn-glycerol-3-phosphate 2-O-acyltransferase, encoded by OBART04G26500, OBART11G20770, OBART09G16670, OBART01G33200, OBART10G14510, OBART05G21960
4. CTP + a phosphatidate + H+ => a CDP-diacylglycerol + diphosphate (EC 2.7.7.41; CDPDIGLYSYN-RXN)
   enzyme: CTP:phosphatidate cytidyltransferase, encoded by OBART11G16680, OBART10G05870, OBART01G31520, OBART02G02150
[phosphatidylglycerol biosynthesis II (non-plastidic)]
5. a CDP-diacylglycerol + sn-glycerol 3-phosphate => CMP + a phosphatidylglycerophosphate + H+ (EC 2.7.8.5; PHOSPHAGLYPSYN-RXN)
   enzyme: phosphatidylglycerophosphate synthase, encoded by OBART01G33630
6. a phosphatidylglycerophosphate + H2O => a phosphatidylglycerol + phosphate (EC 3.1.3.27; PGPPHOSPHA-RXN)
   no enzyme is linked to this step in the database
[CDP-diacylglycerol biosynthesis II]
7. an acyl-[acyl-carrier protein] + sn-glycerol 3-phosphate => a 2-lysophosphatidate + a soluble [acyl-carrier protein] (EC 2.3.1.15; RXN-10462)
   enzyme: acyl-acp:sn-glycerol-3-phosphate 1-O-acyltransferase, encoded by OBART08G01990, OBART03G04940, OBART03G18330, OBART03G33280, OBART05G01930, OBART03G39860, OBART12G15900, OBART05G09950, OBART05G11470, OBART01G09580, OBART01G12590, OBART01G13870, OBART01G23590, OBART07G17140, OBART07G17170, OBART05G18520, OBART10G09810, OBART05G19120, OBART01G37700, OBART10G11840, OBART02G01080, OBART10G19640, OBART02G27000
   follows step 1
8. a 2-lysophosphatidate + an acyl-[acyl-carrier protein] => a phosphatidate + a soluble [acyl-carrier protein] (EC 2.3.1.51; 1-ACYLGLYCEROL-3-P-ACYLTRANSFER-RXN)
   no enzyme is linked to this step in the database
[phosphatidylethanolamine biosynthesis II]
9. H+ + L-serine => ethanolamine + CO2 (EC 4.1.1; RXN-5641)
   no enzyme is linked to this step in the database
10. ethanolamine + ATP => H+ + O-phosphoethanolamine + ADP (EC 2.7.1.82; ETHANOLAMINE-KINASE-RXN)
   enzyme: ethanolamine kinase, encoded by OBART09G11580, OBART01G28950, OBART05G23950
11. H+ + O-phosphoethanolamine + CTP => CDP-ethanolamine + diphosphate (EC 2.7.7.14; 2.7.7.14-RXN)
   enzyme: ethanolamine-phosphate cytidylyltransferase, encoded by OBART08G06470, OBART12G01150, OBART10G08410, OBART11G01430
12. a 1,2-diacyl-sn-glycerol + CDP-ethanolamine => a phosphatidylethanolamine + CMP + H+ (EC 2.7.8.1; ETHANOLAMINEPHOSPHOTRANSFERASE-RXN)
   enzyme: 1,2-diacyl-sn-glycerol ethanolaminephosphotransferase, encoded by OBART06G06580, OBART02G01480
[phosphatidylserine and phosphatidylethanolamine biosynthesis I]
13. a CDP-diacylglycerol + L-serine => CMP + a phosphatidylserine + H+ (EC 2.7.8.8; PHOSPHASERSYN-RXN)
   enzyme: phosphatidylserine synthase, encoded by OBART01G01200, OBART01G26750, OBART05G25130
14. a phosphatidylserine + H+ => a phosphatidylethanolamine + CO2 (EC 4.1.1.65; PHOSPHASERDECARB-RXN)
   enzyme: phosphatidylserine decarboxylase, encoded by OBART03G00240, OBART01G44550
[phosphatidylcholine biosynthesis I]
15. choline + ATP => H+ + phosphocholine + ADP (EC 2.7.1.32; CHOLINE-KINASE-RXN)
   enzyme: choline kinase, encoded by OBART01G28950, OBART05G23950
16. H+ + phosphocholine + CTP => CDP-choline + diphosphate (EC 2.7.7.15; 2.7.7.15-RXN)
   enzyme: CTP:phosphocholine cytidylyltransferase, encoded by OBART08G03750, OBART02G05560, OBART10G19720
17. a 1,2-diacyl-sn-glycerol + CDP-choline => a phosphatidylcholine + CMP + H+ (EC 2.7.8.2; RXN-5781)
   enzyme: diacylglycerol cholinephosphotransferase, encoded by OBART06G20520, OBART06G06580, OBART02G01480
[phosphatidylcholine biosynthesis II]
18. S-adenosyl-L-methionine + O-phosphoethanolamine => H+ + S-adenosyl-L-homocysteine + N-methylethanolamine phosphate (EC 2.1.1.103; 2.1.1.103-RXN)
   enzyme: phosphoethanolamine N-methyltransferase, encoded by OBART06G25320, OBART05G14500, OBART01G27490, OBART01G37140, OBART10G13210, OBART05G24750
19. S-adenosyl-L-methionine + N-methylethanolamine phosphate => H+ + N-dimethylethanolamine phosphate + S-adenosyl-L-homocysteine (EC 2.1.1.103; RXN-5642)
   no enzyme is linked to this step in the database
20. S-adenosyl-L-methionine + N-dimethylethanolamine phosphate => H+ + phosphocholine + S-adenosyl-L-homocysteine (EC 2.1.1.103; RXN-5643)
   no enzyme is linked to this step in the database
[phosphatidylcholine biosynthesis III]
21. H+ + N-methylethanolamine phosphate + CTP => CDP-N-methylethanolamine + diphosphate (EC 2.7.7.57; 2.7.7.57-RXN)
   no enzyme is linked to this step in the database
   follows step 18
22. CDP-N-methylethanolamine + a 1,2-diacyl-sn-glycerol => a phosphatidyl-N-methylethanolamine + CMP + H+ (EC 2.7.8; RXN4FS-1)
   no enzyme is linked to this step in the database
23. S-adenosyl-L-methionine + a phosphatidyl-N-methylethanolamine => a phosphatidyl-N-dimethylethanolamine + H+ + S-adenosyl-L-homocysteine (EC 2.1.1.71; 2.1.1.71-RXN)
   enzyme: phosphatidyl-N-methylethanolamine N-methyltransferase, encoded by OBART02G23850
24. S-adenosyl-L-methionine + a phosphatidyl-N-dimethylethanolamine => a phosphatidylcholine + S-adenosyl-L-homocysteine + H+ (EC 2.1.1.71; RXN4FS-2)
   no enzyme is linked to this step in the database
[phosphatidylcholine biosynthesis IV]
25. H+ + N-dimethylethanolamine phosphate + CTP => CDP-N-dimethylethanolamine + diphosphate (EC 2.7.7; RXN4FS-3)
   no enzyme is linked to this step in the database
   follows step 19
26. CDP-N-dimethylethanolamine + a 1,2-diacyl-sn-glycerol => a phosphatidyl-N-dimethylethanolamine + CMP + H+ (EC 2.7.8; RXN4FS-4)
   no enzyme is linked to this step in the database
27. a phosphatidylethanolamine + L-serine <=> a phosphatidylserine + ethanolamine (EC 2.7.8.29; RXN-1382)
   no enzyme is linked to this step in the database
28. a CDP-diacylglycerol + myo-inositol => a 1-phosphatidyl-1D-myo-inositol + CMP + H+ (EC 2.7.8.11; 2.7.8.11-RXN)
   enzyme: phosphatidylinositol synthase, encoded by OBART02G01830, OBART06G15670

Genes (61): OBART08G01990, OBART03G04940, OBART03G18330, OBART03G33280, OBART05G01930, OBART03G39860, OBART12G15900, OBART05G09950, OBART05G11470, OBART01G09580, OBART01G12590, OBART01G13870, OBART01G23590, OBART07G17140, OBART07G17170, OBART05G18520, OBART10G09810, OBART05G19120, OBART01G37700, OBART10G11840, OBART02G01080, OBART10G19640, OBART02G27000, OBART04G26500, OBART11G20770, OBART09G16670, OBART01G33200, OBART10G14510, OBART05G21960, OBART11G16680, OBART10G05870, OBART01G31520, OBART02G02150, OBART01G33630, OBART09G11580, OBART01G28950, OBART05G23950, OBART08G06470, OBART12G01150, OBART10G08410, OBART11G01430, OBART06G06580, OBART02G01480, OBART01G01200, OBART01G26750, OBART05G25130, OBART03G00240, PSD2, OBART08G03750, OBART02G05560, OBART10G19720, OBART06G20520, OBART06G25320, OBART05G14500, OBART01G27490, OBART01G37140, OBART10G13210, OBART05G24750, OBART02G23850, OBART02G01830, OBART06G15670

Identifier: PHOSLIPSYN2-PWY
Synonyms: phosphoglyceride biosynthesis
Pathway class: Phospholipid Biosynthesis
Evidence in the reference record: author statement

Summary (from the reference record of this pathway):
Phospholipids are the major structural components of biological membranes. Some phospholipids (i.e. phosphatidylinositol) also serve as important lipid-signaling molecules. In plants, phospholipids predominate extra-chloroplast membranes including the plasma membrane, mitochondria membrane, endoplasmic reticulum, and microsomal membrane, with phosphatidylcholine and phosphatidylethanolamine being the major constituents. On the other hand, glycolipids predominate chloroplast envolope and thylakoid membranes. Phosphatidylglycerol is the only phospholipid found in chloroplast thylakoids, and is critical for the structural and functional integrity of the thylakoid membranes. Phospholipids are mostly synthesized in the endoplasmic reticulum membrane. Once synthesized, they are transported to other phospholipid containing membranes. However, genetic and biochemical evidence has demonstrated that phosphatidylglycerol can be synthesized in the plastids[PMID 16774646]. In addition, mitochondria also contain enzymes for phospholipid synthesis, thus we cannot rule out the possibility that phospholipids can be synthesized there.
